Pyruvate fermentation in Microbacterium radiodurans

Class: Fermentation. Proteins placed by automatic annotation (unreviewed entries).

Sub-pathway: formate from pyruvate
Step 1 of 1: formate C-acetyltransferase (EC 2.3.1.54). Genes: pflB (F6B42_05780, A0A5J5IXD2)
  formate + acetyl-CoA = pyruvate + CoA [RHEA:11844]
